D-tagatose 6-phosphate degradation in Mediterraneibacter faecis

Class: Carbohydrate metabolism. Proteins placed by automatic annotation (unreviewed entries).

Sub-pathway: D-glyceraldehyde 3-phosphate and glycerone phosphate from D-tagatose 6-phosphate
Step 1 of 2: tagatose-6-phosphate kinase (EC 2.7.1.144). Genes: pfkB (GMD21_02030, A0A844KB22), pfkB (GMD21_06790, A0A844KCE3)
  D-tagatofuranose 6-phosphate + ATP = D-tagatofuranose 1,6-bisphosphate + ADP + H(+) [RHEA:12420]
